# Virion - Herpesvirus - Acropora digitifera (stony coral)
KEGG pathway adf03266
Organism: Acropora digitifera (stony coral) (Eukaryotes > Animals > other Eumetazoa > Cnidarians)
Genes are placed on KEGG's reference pathway by orthology. The organism may not use every step.
Class: Genetic Information Processing > Information processing in viruses

[Genes]
- 107350280: insulin-degrading enzyme-like [K01408; EC 3.4.24.56]
- 107328419: cation-independent mannose-6-phosphate receptor-like [K06564]
